A KEGG organism pathway
Organism: Solimonas sp. K1W22B-7 (Prokaryotes > Bacteria > other Gammaproteobacteria > Solimonas)
Genes are placed on KEGG's reference pathway by orthology. The organism may not use every step.
Only part of this genome's gene assignments is listed here.

Reaction sequence 1 (genes listed for only part of it)
1) D-Fructose 6-phosphate => D-Glucosamine 6-phosphate. L-Glutamine + D-Fructose 6-phosphate <=> L-Glutamate + D-Glucosamine 6-phosphate (R00768, EC 2.6.1.16). Catalysed by glutamine---fructose-6-phosphate transaminase (isomerizing): glmS (D0B54_01020), glmS (D0B54_02650).
2) D-Glucosamine 6-phosphate <=> alpha-D-Glucosamine 1-phosphate. Reaction R02060.
3) alpha-D-Glucosamine 1-phosphate => N-Acetyl-alpha-D-glucosamine 1-phosphate. Acetyl-CoA + alpha-D-Glucosamine 1-phosphate <=> CoA + N-Acetyl-alpha-D-glucosamine 1-phosphate (R05332, EC 2.3.1.157). Catalysed by bifunctional UDP-N-acetylglucosamine pyrophosphorylase / glucosamine-1-phosphate N-acetyltransferase: glmU (D0B54_02645).
4) N-Acetyl-alpha-D-glucosamine 1-phosphate => UDP-N-acetyl-alpha-D-glucosamine. UTP + N-Acetyl-alpha-D-glucosamine 1-phosphate <=> Diphosphate + UDP-N-acetyl-alpha-D-glucosamine (R00416, EC 2.7.7.23). Catalysed by bifunctional UDP-N-acetylglucosamine pyrophosphorylase / glucosamine-1-phosphate N-acetyltransferase: glmU.
5) UDP-N-acetyl-alpha-D-glucosamine => UDP-N-acetyl-3-(1-carboxyvinyl)-D-glucosamine. Phosphoenolpyruvate + UDP-N-acetyl-alpha-D-glucosamine <=> UDP-N-acetyl-3-(1-carboxyvinyl)-D-glucosamine + Orthophosphate (R00660, EC 2.5.1.7). Catalysed by UDP-N-acetylglucosamine 1-carboxyvinyltransferase: murA (D0B54_04695).
6) UDP-N-acetyl-3-(1-carboxyvinyl)-D-glucosamine => UDP-N-acetylmuramate. Reaction R03191 or R03192.

Reaction sequence 2 (genes listed for only part of it)
1) alpha-D-Glucose => alpha-D-Glucose 6-phosphate. ATP + alpha-D-Glucose <=> ADP + alpha-D-Glucose 6-phosphate (R01786, EC 2.7.1.2). Catalysed by glucokinase: glk (D0B54_17420).
2) alpha-D-Glucose 6-phosphate <=> D-Glucose 1-phosphate. Reaction R00959.
3) D-Glucose 1-phosphate <=> UDP-glucose. UTP + D-Glucose 1-phosphate <=> Diphosphate + UDP-glucose (R00289, EC 2.7.7.9). Catalysed by UTP--glucose-1-phosphate uridylyltransferase: galU (D0B54_13270).

Further reactions
N-Acetylmuramic acid alpha-1-phosphate => UDP-N-acetylmuramate. N-Acetylmuramic acid alpha-1-phosphate + UTP <=> UDP-N-acetylmuramate + Diphosphate (R11025, EC 2.7.7.99). Catalysed by N-acetyl-alpha-D-muramate 1-phosphate uridylyltransferase: D0B54_19615.
UDP-glucuronate <=> UDP-D-galacturonate (R01385, EC 5.1.3.6). Catalysed by UDP-glucuronate 4-epimerase: D0B54_15105.
Chitobiose => N-Acetyl-D-glucosamine. Chitobiose + H2O <=> 2 N-Acetyl-D-glucosamine (R00022, EC 3.2.1.52). Catalysed by hexosaminidase: D0B54_08655.
D-Glucose 1-phosphate <=> CDP-glucose. CTP + D-Glucose 1-phosphate <=> Diphosphate + CDP-glucose (R00956, EC 2.7.7.33). Catalysed by glucose-1-phosphate cytidylyltransferase: rfbF (D0B54_15025).

The pathway described above: Amino sugar and nucleotide sugar metabolism - Solimonas sp. K1W22B-7
KEGG pathway sok00520
Class: Metabolism > Glycan biosynthesis and metabolism

Modules complete in this genome
UDP-Glc biosynthesis, Glc => UDP-Glc (M00549)
UDP-GlcNAc biosynthesis, prokaryotes, Fru-6P => UDP-GlcNAc (M00909)
UDP-MurNAc biosynthesis, Fru-6P => UDP-MurNAc (M00995)
UDP-GlcA/GalA biosynthesis, UDP-Glc => UDP-GlcA => UDP-GalA (M00999)
UDP-MurNAc biosynthesis, anhMurNAc => UDP-MurNAc (M00996)
